A KEGG organism pathway
Organism: Bacteroidetes bacterium (Prokaryotes > Bacteria > Bacteroidota > unclassified Bacteroidetes)
Derived from the reference map by orthology, which does not show that the pathway is active here.

Reactions
  L-Alanine <=> D-Alanine (R00401, EC 5.1.1.1). Catalysed by Alr-MurF fusion protein: AEM51_09290.
  D-Glutamate => UDP-N-acetylmuramoyl-L-alanyl-D-glutamate. ATP + UDP-N-acetylmuramoyl-L-alanine + D-Glutamate <=> ADP + Orthophosphate + UDP-N-acetylmuramoyl-L-alanyl-D-glutamate (R02783, EC 6.3.2.9). Catalysed by UDP-N-acetylmuramoylalanine--D-glutamate ligase: AEM51_12130.
  N-Acetyl-D-glutamate <=> N-Acetyl-L-glutamate (R13097, EC 5.1.1.25). Catalysed by L-Ala-D/L-Glu epimerase / N-acetyl-D-glutamate racemase: AEM51_08665.
  L-Glutamate <=> D-Glutamate (R00260, EC 5.1.1.3). Catalysed by glutamate racemase: AEM51_09065.
  LL-2,6-Diaminoheptanedioate <=> meso-2,6-Diaminoheptanedioate (R02735, EC 5.1.1.7). Catalysed by diaminopimelate epimerase: AEM51_10115.
  meso-2,6-Diaminoheptanedioate => L-Lysine. meso-2,6-Diaminoheptanedioate <=> L-Lysine + CO2 (R00451, EC 4.1.1.20). Catalysed by diaminopimelate decarboxylase: AEM51_08910, AEM51_10135.

The pathway described above: D-Amino acid metabolism - Bacteroidetes bacterium
KEGG pathway bbau00470
Class: Metabolism > Metabolism of other amino acids
